L-isoleucine biosynthesis in Phytopseudomonas daroniae

Class: Amino-acid biosynthesis. Proteins placed by automatic annotation (unreviewed entries).

Sub-pathway: 2-oxobutanoate from L-threonine
Step 1 of 1: threonine ammonia-lyase (EC 4.3.1.19). Genes: ilvA (DNK06_19380, A0A4Q9QHJ2)
  L-threonine = 2-oxobutanoate + NH4(+) [RHEA:22108]

Sub-pathway: L-isoleucine from 2-oxobutanoate
Step 1 of 4: acetolactate synthase (EC 2.2.1.6). Genes: DNK06_12415 (A0A4Q9QLH7), DNK06_12420 (A0A4Q9QLP1)
  2 pyruvate + H(+) = (2S)-2-acetolactate + CO2 [RHEA:25249]
Step 2 of 4: ketol-acid reductoisomerase (NADP(+)) (EC 1.1.1.86); ketol-acid reductoisomerase [NAD(P)(+)] (EC 1.1.1.383). Genes: ilvC (DNK06_12430, A0A4Q9QLF3)
  (2R)-2,3-dihydroxy-3-methylbutanoate + NADP(+) = (2S)-2-acetolactate + NADPH + H(+) [RHEA:22068]
  (2R,3R)-2,3-dihydroxy-3-methylpentanoate + NADP(+) = (S)-2-ethyl-2-hydroxy-3-oxobutanoate + NADPH + H(+) [RHEA:13493]
Step 3 of 4: dihydroxy-acid dehydratase (EC 4.2.1.9). Genes: ilvD (DNK06_18245, A0A4Q9QI93)
  (2R,3R)-2,3-dihydroxy-3-methylpentanoate = (S)-3-methyl-2-oxopentanoate + H2O [RHEA:27694]
  (2R)-2,3-dihydroxy-3-methylbutanoate = 3-methyl-2-oxobutanoate + H2O [RHEA:24809]
Step 4 of 4: branched-chain-amino-acid transaminase (EC 2.6.1.42). Genes: DNK06_16550 (A0A4Q9QIM5)
  L-leucine + 2-oxoglutarate = 4-methyl-2-oxopentanoate + L-glutamate [RHEA:18321]
  L-valine + 2-oxoglutarate = 3-methyl-2-oxobutanoate + L-glutamate [RHEA:24813]
  L-isoleucine + 2-oxoglutarate = (S)-3-methyl-2-oxopentanoate + L-glutamate [RHEA:24801]
